One subsystem of Merdicola_faecigallinarum_corn_gapFilled_adapted (ParkinsonLab/Chicken_microbiome), a genome-scale metabolic model of Candidatus Merdicola faecigallinarum: 9 reactions and 2 genes.

- 7 Isopentenyldiphosphate + trans,trans,cis-Geranylgeranyl diphosphate → 7 PPi + 7 H+ + Bactoprenyl diphosphate in the cytosol. (2E,6E)-farnesyl-diphosphate:isopentenyl-diphosphate cistransferase (adding 8 isopentenyl units) (EC 2.5.1.31), encoded by k141_206_10156_10857.
- H2O + Bactoprenyl diphosphate → Phosphate + 2 H+ + Undecaprenylphosphate in the cytosol. Undecaprenyl-diphosphate phosphohydrolase (EC 3.6.1.27), encoded by k141_252_19417_20160.
- H+ + Isopentenyldiphosphate + trans,trans,cis-Geranylgeranyl diphosphate → PPi + ditrans,dicis-Pentaprenyl diphosphate in the cytosol. trans,trans,cis-geranylgeranyl-diphosphate:isopentenyl-diphosphate (EC 2.5.1.31), encoded by k141_206_10156_10857.
- Isopentenyldiphosphate + ditrans,dicis-Pentaprenyl diphosphate → PPi + H+ + ditrans,tricis-Hexaprenyl diphosphate in the cytosol. ditrans,dicis-pentaprenyl-diphosphate:isopentenyl-diphosphate (EC 2.5.1.31), encoded by k141_206_10156_10857.
- Isopentenyldiphosphate + ditrans,tricis-Hexaprenyl diphosphate → PPi + H+ + ditrans,tetracis-Heptaprenyl diphosphate in the cytosol. ditrans,tricis-hexaprenyl-diphosphate:isopentenyl-diphosphate (EC 2.5.1.31), encoded by k141_206_10156_10857.
- Isopentenyldiphosphate + ditrans,tetracis-Heptaprenyl diphosphate → PPi + H+ + ditrans,pentacis-Octaprenyl diphosphate in the cytosol. ditrans,tetracis-heptaprenyl-diphosphate:isopentenyl-diphosphate (EC 2.5.1.31), encoded by k141_206_10156_10857.
- Isopentenyldiphosphate + ditrans,pentacis-Octaprenyl diphosphate → PPi + H+ + ditrans,hexacis-Nonaprenyl diphosphate in the cytosol. ditrans,pentacis-octaprenyl-diphosphate:isopentenyl-diphosphate (EC 2.5.1.31), encoded by k141_206_10156_10857.
- Isopentenyldiphosphate + ditrans,hexacis-Nonaprenyl diphosphate → PPi + 3 H+ + all trans Decaprenyl diphosphate in the cytosol. ditrans,hexacis-nonaprenyl-diphosphate:isopentenyl-diphosphate (EC 2.5.1.31), encoded by k141_206_10156_10857.
- Isopentenyldiphosphate + all trans Decaprenyl diphosphate → PPi + H+ + Bactoprenyl diphosphate in the cytosol. Di-trans-poly-cis-decaprenylcistransferase (EC 2.5.1.31), encoded by k141_206_10156_10857.

Subsystem: di-trans,poly-cis-undecaprenyl phosphate biosynthesis